Organism: Danio rerio

Ligands in cell-cell communication lists:
- lama1: listed by CellChatDB; LAMININ signalling; ecm-receptor; KEGG: mmu04512
- lama2: listed by CellChatDB; LAMININ signalling; ecm-receptor; KEGG: mmu04512
- lama3: listed by CellChatDB; LAMININ signalling; ecm-receptor; KEGG: mmu04512
- lama5: listed by CellChatDB; LAMININ signalling; ecm-receptor; KEGG: mmu04512
- lamb1a: listed by CellChatDB; LAMININ signalling; ecm-receptor; KEGG: mmu04512
- lamb1b: listed by CellChatDB; LAMININ signalling; ecm-receptor; KEGG: mmu04512
- lamb2: listed by CellChatDB; LAMININ signalling; ecm-receptor; KEGG: mmu04512
- lamc2: listed by CellChatDB; LAMININ signalling; ecm-receptor; KEGG: mmu04512
- si:ch211-241e1.3: listed by CellChatDB; LAMININ signalling; ecm-receptor; KEGG: mmu04512

Receptor: sv2a